# Glycerolipid metabolism - Cellulomonas fimi
KEGG pathway cfi00561
Organism: Cellulomonas fimi (Prokaryotes > Bacteria > Actinomycetota > Cellulomonas)
Projected from a reference pathway through KEGG orthologs, so not all of it need apply to this organism.
Class: Metabolism > Lipid metabolism

## Reactions
1-Acyl-sn-glycerol 3-phosphate => Phosphatidate. Phosphatidate + CoA <=> 1-Acyl-sn-glycerol 3-phosphate + Acyl-CoA (R02241, EC 2.3.1.51). Catalysed by 1-acyl-sn-glycerol-3-phosphate acyltransferase: Celf_1883, Celf_2172.
1,2-Diacyl-sn-glycerol => Triacylglycerol. Triacylglycerol + CoA <=> 1,2-Diacyl-sn-glycerol + Acyl-CoA (R02251, EC 2.3.1.20). Catalysed by wax synthase / diacylglycerol O-acyltransferase: Celf_3117.
sn-Glycerol 3-phosphate => Glycerol. sn-Glycerol 3-phosphate + H2O <=> Glycerol + Orthophosphate (R00841, EC 3.1.3.21). Catalysed by glycerol-1-phosphatase: Celf_1673.
Glycerol => sn-Glycerol 3-phosphate. ATP + Glycerol <=> ADP + sn-Glycerol 3-phosphate (R00847, EC 2.7.1.30). Catalysed by glycerol kinase: Celf_3521.
1,2-Diacyl-sn-glycerol => Phosphatidate. ATP + 1,2-Diacyl-sn-glycerol <=> ADP + Phosphatidate (R02240, EC 2.7.1.107). Catalysed by diacylglycerol kinase (ATP): Celf_1951.
Digalactosyl-diacylglycerol => 1,2-Diacyl-3-beta-D-galactosyl-sn-glycerol. Digalactosyl-diacylglycerol + H2O <=> 1,2-Diacyl-3-beta-D-galactosyl-sn-glycerol + D-Galactose (R04470, EC 3.2.1.22). Catalysed by alpha-galactosidase: Celf_2718, Celf_2769.
Glycerone => Glycerone phosphate. Phosphoenolpyruvate + Glycerone <=> Pyruvate + Glycerone phosphate (R01012, EC 2.7.1.121). Catalysed by phosphoenolpyruvate---glycerone phosphotransferase subunit DhaK: Celf_1485; phosphoenolpyruvate---glycerone phosphotransferase subunit DhaL: Celf_1486; phosphoenolpyruvate---glycerone phosphotransferase subunit DhaM: Celf_1487.
D-Glycerate => 2-Phospho-D-glycerate. D-Glycerate + ATP <=> 2-Phospho-D-glycerate + ADP (R08572, EC 2.7.1.165). Catalysed by glycerate 2-kinase: Celf_2194.

## Other genes on the map
Celf_0438: Ricin
